512402.5 (emmamglass/ProbioticsAndWomensHealth): Pentose phosphate pathway
Organism: Mycobacterium heraklionense
18 reactions and 23 genes.
The model file names no subsystems; reactions are grouped by the subsystem or pathway that their identifiers have in BiGG, VMH, KEGG or MetaCyc, so a group may be only a fragment of its pathway.
The model names genes by KEGG entries, such as gba:J421_0882. These are probably homologs, not this organism's own genes.

reaction | equation | compartment | EC | gene rule | PMID
D-glucose:ubiquinone oxidoreductase | Q + ALPHA-D-GLUCOSE <-> Gluconolactone + QH2 | cytosol | 1.1.5.2 | gba:J421_0882 | -
D-Glucono-1,5-lactone lactonohydrolase | H2O + Gluconolactone <-> GLCN + H+ | cytosol | 3.1.1.17 | mass:CR152_09365 or pmob:HG718_02890 | -
D-Gluconate:(acceptor) 2-oxidoreductase | GLCN + FAD <-> 2-Dehydro-D-gluconate + FADH2 | cytosol | 1.1.99.3 | hyg:AUC43_08970 | -
2-Deoxy-D-Ribose-5-Phosphate Acetaldehyde-Lyase (D-Glyceraldehyde-3-Phosphate-Forming) | deoxyribose-5-phosphate <-> Acetaldehyde + Glyceraldehyde3-phosphate | cytosol | 4.1.2.4 | mmin:MMIN_21790 or tid:Thein_0176 | -
Transaldolase | Glyceraldehyde3-phosphate + Sedoheptulose7-phosphate <-> D-fructose-6-phosphate + D-Erythrose4-phosphate | cytosol | 2.2.1.2 | mjd:JDM601_2268 | -
D-Fructose 6-phosphate:D-glyceraldehyde-3-phosphate glycolaldehyde transferase | D-Xylulose5-phosphate + D-Erythrose4-phosphate <-> Glyceraldehyde3-phosphate + 6-O-phosphonato-beta-D-fructofuranose | cytosol | 2.2.1.1 | apv:Apar_0129 or mmin:MMIN_38680 or rfa:A3L23_04943 | -
Transketolase | D-Xylulose5-phosphate + alpha-D-Ribose 5-phosphate <-> Glyceraldehyde3-phosphate + Sedoheptulose7-phosphate | cytosol | 2.2.1.1 | apv:Apar_0129 or mmin:MMIN_38680 or rfa:A3L23_04943 | -
Phosphoglucomutase | Ribose 1-phosphate <-> alpha-D-Ribose 5-phosphate | cytosol | 5.4.2.2, 5.4.2.7 | scou:SCORR_v1c07590 | -
6-phosphoglucose dehydrogenase | NADP + beta-D-Glucose 6-phosphate <-> 6-phospho-D-glucono-1-5-lactone + NADPH + H+ | cytosol | 1.1.1.49 | mmin:MMIN_38700 | -
6-Phosphogluconolactonase | H2O + 6-phospho-D-glucono-1-5-lactone <-> H+ + 6-Phospho-D-gluconate | cytosol | 3.1.1.31 | mhib:MHIB_17140 | -
Phosphogluconate Dehydrogenase (Decarboxylating) | 6-Phospho-D-gluconate + NADP <-> D-Ribulose5-phosphate + NADPH + CO2 | cytosol | 1.1.1.351, 1.1.1.44 | mmin:MMIN_35820 or snu:SPNA45_01674 or mter:4434518_01928 or mkr:MKOR_00050 | -
5-phosphoribose isomerase | ribose-5-phosphate <-> D-Ribulose5-phosphate | cytosol | 5.3.1.6 | mjd:JDM601_1443 | -
Erythrose-4-Phosphate Epimerase | D-Ribulose5-phosphate <-> D-Xylulose5-phosphate | cytosol | 5.1.3.1 | mhib:MHIB_17360 | -
D-Xylulose 5-Phosphate D-Glyceraldehyde-3-Phosphate-Lyase (Adding Phosphate; Acetyl-Phosphate-Forming) | D-Xylulose5-phosphate + Phosphate -> H2O + Glyceraldehyde3-phosphate + Acetylphosphate | cytosol | 4.1.2.22, 4.1.2.9 | mmin:MMIN_35960 | -
Ribokinase | ATP + D-Ribose <-> ADP + H+ + ribose-5-phosphate | cytosol | 2.7.1.15 | mhib:MHIB_09320 | -
5-phosphoribose pyrophosphorylase | ribose-5-phosphate + ATP <-> AMP + H+ + PRPP | cytosol | 2.7.6.1 | mhib:MHIB_04790 | -
Deoxyribokinase | ADP + H+ + deoxyribose-5-phosphate <-> Thyminose + ATP | cytosol | 2.7.1.15 | mhib:MHIB_09320 | -
ATP:(R)-glycerate 2-phosphotransferase | ATP + Glycerate <-> ADP + H+ + 2-Phospho-D-glycerate | cytosol | 2.7.1.-, 2.7.1.165, 2.7.1.31 | mmin:MMIN_33090 | -